L-isoleucine biosynthesis in Mycobacterium senuense

Class: Amino-acid biosynthesis. Proteins placed by automatic annotation (unreviewed entries).

Sub-pathway: 2-oxobutanoate from L-threonine
Step 1 of 1: threonine ammonia-lyase (EC 4.3.1.19). Genes: ilvA (MSEN_11160, A0A7I9XIX1)
  L-threonine = 2-oxobutanoate + NH4(+) [RHEA:22108]

Sub-pathway: L-isoleucine from 2-oxobutanoate
Step 1 of 4: acetolactate synthase (EC 2.2.1.6). Genes: ilvH (MSEN_05860, A0A1X2BP11), ilvB_1 (MSEN_05850, A0A7I9XFZ0), ilvB_2 (MSEN_16890, A0A7I9XJ19), MSEN_25060 (A0A7I9XMZ0), MSEN_40460 (A0A7I9XSJ2)
  2 pyruvate + H(+) = (2S)-2-acetolactate + CO2 [RHEA:25249]
Step 2 of 4: ketol-acid reductoisomerase (NADP(+)) (EC 1.1.1.86); ketol-acid reductoisomerase [NAD(P)(+)] (EC 1.1.1.383). Genes: ilvC (MSEN_05870, A0A7I9XHQ3)
  (2R)-2,3-dihydroxy-3-methylbutanoate + NADP(+) = (2S)-2-acetolactate + NADPH + H(+) [RHEA:22068]
  (2R,3R)-2,3-dihydroxy-3-methylpentanoate + NADP(+) = (S)-2-ethyl-2-hydroxy-3-oxobutanoate + NADPH + H(+) [RHEA:13493]
Step 3 of 4: dihydroxy-acid dehydratase (EC 4.2.1.9). Genes: ilvD (MSEN_34050, A0A7I9XNZ8)
  (2R,3R)-2,3-dihydroxy-3-methylpentanoate = (S)-3-methyl-2-oxopentanoate + H2O [RHEA:27694]
  (2R)-2,3-dihydroxy-3-methylbutanoate = 3-methyl-2-oxobutanoate + H2O [RHEA:24809]
Step 4 of 4: branched-chain-amino-acid transaminase (EC 2.6.1.42). Genes: ilvE (MSEN_15940, A0A7I9XJ03)
  L-leucine + 2-oxoglutarate = 4-methyl-2-oxopentanoate + L-glutamate [RHEA:18321]
  L-valine + 2-oxoglutarate = 3-methyl-2-oxobutanoate + L-glutamate [RHEA:24813]
  L-isoleucine + 2-oxoglutarate = (S)-3-methyl-2-oxopentanoate + L-glutamate [RHEA:24801]

Not placed at a step:
Other members. Genes: MSEN_40450 (A0A7I9XQQ0)
